A KEGG organism pathway
Organism: Zymomonas mobilis subsp. mobilis CP4 = NRRL B-14023 (Prokaryotes > Bacteria > Alphaproteobacteria > Zymomonas)
Projected from a reference pathway through KEGG orthologs, so not all of it need apply to this organism.

Reaction sequence 1:
(1) D-Fructose 6-phosphate => D-Glucosamine 6-phosphate. L-Glutamine + D-Fructose 6-phosphate <=> L-Glutamate + D-Glucosamine 6-phosphate (R00768, EC 2.6.1.16). Catalysed by glutamine---fructose-6-phosphate transaminase (isomerizing): ZCP4_1169.
(2) D-Glucosamine 6-phosphate <=> alpha-D-Glucosamine 1-phosphate. alpha-D-Glucosamine 1-phosphate <=> D-Glucosamine 6-phosphate (R02060, EC 5.4.2.10). Catalysed by phosphoglucosamine mutase: ZCP4_0317.
(3) alpha-D-Glucosamine 1-phosphate => N-Acetyl-alpha-D-glucosamine 1-phosphate. Acetyl-CoA + alpha-D-Glucosamine 1-phosphate <=> CoA + N-Acetyl-alpha-D-glucosamine 1-phosphate (R05332, EC 2.3.1.157). Catalysed by bifunctional UDP-N-acetylglucosamine pyrophosphorylase / glucosamine-1-phosphate N-acetyltransferase: ZCP4_0784.
(4) N-Acetyl-alpha-D-glucosamine 1-phosphate => UDP-N-acetyl-alpha-D-glucosamine. UTP + N-Acetyl-alpha-D-glucosamine 1-phosphate <=> Diphosphate + UDP-N-acetyl-alpha-D-glucosamine (R00416, EC 2.7.7.23). Catalysed by bifunctional UDP-N-acetylglucosamine pyrophosphorylase / glucosamine-1-phosphate N-acetyltransferase: ZCP4_0784.
(5) UDP-N-acetyl-alpha-D-glucosamine => UDP-N-acetyl-3-(1-carboxyvinyl)-D-glucosamine. Phosphoenolpyruvate + UDP-N-acetyl-alpha-D-glucosamine <=> UDP-N-acetyl-3-(1-carboxyvinyl)-D-glucosamine + Orthophosphate (R00660, EC 2.5.1.7). Catalysed by UDP-N-acetylglucosamine 1-carboxyvinyltransferase: ZCP4_1438.
(6) UDP-N-acetyl-3-(1-carboxyvinyl)-D-glucosamine => UDP-N-acetylmuramate. UDP-N-acetylmuramate + NAD+ <=> UDP-N-acetyl-3-(1-carboxyvinyl)-D-glucosamine + NADH + H+ (R03191, EC 1.3.1.98). Catalysed by UDP-N-acetylmuramate dehydrogenase: ZCP4_0475. Alternatively: UDP-N-acetylmuramate + NADP+ <=> UDP-N-acetyl-3-(1-carboxyvinyl)-D-glucosamine + NADPH + H+ (R03192, EC 1.3.1.98). Catalysed by UDP-N-acetylmuramate dehydrogenase: ZCP4_0475.

Reaction sequence 2:
(1) UDP-glucose => UDP-glucuronate. UDP-glucose + H2O + 2 NAD+ <=> UDP-glucuronate + 2 NADH + 2 H+ (R00286, EC 1.1.1.22). Catalysed by UDPglucose 6-dehydrogenase: ZCP4_0489.
(2) UDP-glucuronate <=> UDP-D-galacturonate (R01385, EC 5.1.3.6). Catalysed by UDP-glucuronate 4-epimerase: ZCP4_0374.

Reaction sequence 3 (genes listed for only part of it):
(1) alpha-D-Glucose => alpha-D-Glucose 6-phosphate. ATP + alpha-D-Glucose <=> ADP + alpha-D-Glucose 6-phosphate (R01786, EC 2.7.1.2). Catalysed by glucokinase: ZCP4_0903.
(2) alpha-D-Glucose 6-phosphate <=> D-Glucose 1-phosphate. Reaction R00959. No gene is listed for this step.
(3) D-Glucose 1-phosphate <=> UDP-glucose. UTP + D-Glucose 1-phosphate <=> Diphosphate + UDP-glucose (R00289, EC 2.7.7.9). Catalysed by UTP--glucose-1-phosphate uridylyltransferase: ZCP4_1403.

Reaction sequence 4 (genes listed for only part of it):
(1) 1,6-Anhydro-N-acetyl-beta-muramate => N-Acetylmuramic acid 6-phosphate. ATP + 1,6-Anhydro-N-acetyl-beta-muramate + H2O <=> ADP + N-Acetylmuramic acid 6-phosphate (R12755, EC 2.7.1.170). Catalysed by anhydro-N-acetylmuramic acid kinase: ZCP4_1518.
(2) N-Acetylmuramic acid 6-phosphate => N-Acetylmuramate. Reaction R11785. No gene is listed for this step.
(3) N-Acetylmuramate => N-Acetylmuramic acid alpha-1-phosphate. Reaction R11024. No gene is listed for this step.
(4) N-Acetylmuramic acid alpha-1-phosphate => UDP-N-acetylmuramate. N-Acetylmuramic acid alpha-1-phosphate + UTP <=> UDP-N-acetylmuramate + Diphosphate (R11025, EC 2.7.7.99). Catalysed by N-acetyl-alpha-D-muramate 1-phosphate uridylyltransferase: ZCP4_0226.

Reaction sequence 5 (genes listed for only part of it):
(1) D-Mannose => D-Mannose 6-phosphate. Reaction R01326. No gene is listed for this step.
(2) D-Mannose 6-phosphate <=> D-Mannose 1-phosphate (R01818, EC 5.4.2.8). Catalysed by phosphomannomutase: ZCP4_0930.
(3) D-Mannose 1-phosphate <=> GDP-mannose. GTP + D-Mannose 1-phosphate <=> Diphosphate + GDP-mannose (R00885, EC 2.7.7.13). Catalysed by mannose-1-phosphate guanylyltransferase: ZCP4_0097.

Further reactions:
* UDP-N-acetyl-alpha-D-glucosamine <=> UDP-N-acetyl-D-mannosamine (R00420, EC 5.1.3.14). Catalysed by UDP-N-acetylglucosamine 2-epimerase (non-hydrolysing): ZCP4_1923.
* N-Acetyl-D-glucosamine 6-phosphate => D-Glucosamine 6-phosphate. N-Acetyl-D-glucosamine 6-phosphate + H2O <=> D-Glucosamine 6-phosphate + Acetate (R02059, EC 3.5.1.25). Catalysed by N-acetylglucosamine-6-phosphate deacetylase: ZCP4_0354.
* D-Glucosamine => D-Glucosamine 6-phosphate. ATP + D-Glucosamine <=> ADP + D-Glucosamine 6-phosphate (R01961, EC 2.7.1.8). Catalysed by glucosamine kinase: ZCP4_0164.
* Chitobiose => N-Acetyl-D-glucosamine. Chitobiose + H2O <=> 2 N-Acetyl-D-glucosamine (R00022, EC 3.2.1.52). Catalysed by beta-N-acetylhexosaminidase: ZCP4_0162.
* N-Acetylmuramic acid 6-phosphate <=> N-Acetyl-D-glucosamine 6-phosphate. (R)-Lactate + N-Acetyl-D-glucosamine 6-phosphate <=> N-Acetylmuramic acid 6-phosphate + H2O (R08555, EC 4.2.1.126). Catalysed by N-acetylmuramic acid 6-phosphate etherase: ZCP4_0052.
* alpha-D-Glucose 6-phosphate <=> beta-D-Fructose 6-phosphate (R02740, EC 5.3.1.9). Catalysed by glucose-6-phosphate isomerase: ZCP4_0122.
* alpha-D-Glucose 6-phosphate <=> D-Fructose 6-phosphate (R13199, EC 5.3.1.9). Catalysed by glucose-6-phosphate isomerase: ZCP4_0122.
* D-Mannose => D-Mannose 6-phosphate. Protein N(pi)-phospho-L-histidine + D-Mannose <=> Protein histidine + D-Mannose 6-phosphate (R02630, EC 2.7.1.191). Catalysed by mannose PTS system EIIA component: ZCP4_0025.
* D-Fructose => D-Fructose 6-phosphate. ATP + D-Fructose <=> ADP + D-Fructose 6-phosphate (R00760, EC 2.7.1.4). Catalysed by fructokinase: ZCP4_1444.

This pathway is Amino sugar and nucleotide sugar metabolism - Zymomonas mobilis subsp. mobilis CP4 = NRRL B-14023.
KEGG pathway zmi00520
Class: Metabolism > Glycan biosynthesis and metabolism

Modules complete in this genome:
* UDP-GlcNAc biosynthesis, prokaryotes, Fru-6P => UDP-GlcNAc (M00909)
* UDP-MurNAc biosynthesis, Fru-6P => UDP-MurNAc (M00995)
* UDP-GlcA/GalA biosynthesis, UDP-Glc => UDP-GlcA => UDP-GalA (M00999)
